Ligand: GAS1
Organism: Ovis aries

Receptors in cell-cell communication lists:
PTPRA: listed by ConnectomeDB2025; inferred from the human pair; PMID 36178190